Organism: Mus musculus (translated from human by orthology)

Regulation collected from pathway and interaction resources:
1. Nanog (Homeobox protein NANOG) induces transcription of [this gene product] [TFactS, TRRUST, DoRothEA confidence A; PMID 21559406, 22162396]
2. Ar (Androgen receptor) regulates transcription of [this gene product] [HTRIdb; PMID 20610535]
3. E2f4 (Transcription factor E2F4) regulates transcription of [this gene product] [HTRIdb; PMID 17531812]
4. Pou5f1 (POU domain, class 5, transcription factor 1) induces transcription of [this gene product] [TRRUST, DoRothEA confidence D; PMID 22162396]
5. Sox2 induces transcription of [this gene product] [TRRUST, DoRothEA confidence D; PMID 22162396]

Target: L1td1
Identifier: E9PXD6